# Alanine, aspartate and glutamate metabolism - Sporosarcina ureae
KEGG pathway sure00250
Organism: Sporosarcina ureae (Prokaryotes > Bacteria > Bacilli > Sporosarcina)
Derived from the reference map by orthology, which does not show that the pathway is active here.
Only part of this genome's gene assignments is listed here.
Class: Metabolism > Amino acid metabolism

Reactions:
- Succinate semialdehyde => Succinate. Succinate semialdehyde + NAD+ + H2O <=> Succinate + NADH + H+ (R00713, EC 1.2.1.16). Catalysed by succinate-semialdehyde dehydrogenase / glutarate-semialdehyde dehydrogenase: gabD (SporoP32a_01860).
- Succinate semialdehyde => Succinate. Succinate semialdehyde + NADP+ + H2O <=> Succinate + NADPH + H+ (R00714, EC 1.2.1.16, 1.2.1.79). Catalysed by succinate-semialdehyde dehydrogenase / glutarate-semialdehyde dehydrogenase: gabD.
- L-Glutamate <=> Ammonia + 2-Oxoglutarate. L-Glutamate + NAD+ + H2O <=> 2-Oxoglutarate + Ammonia + NADH + H+ (R00243, EC 1.4.1.2). Catalysed by glutamate dehydrogenase: SporoP32a_04230.
- L-Glutamate <=> Ammonia + 2-Oxoglutarate. L-Glutamate + NADP+ + H2O <=> 2-Oxoglutarate + Ammonia + NADPH + H+ (R00248, EC 1.4.1.4). Catalysed by glutamate dehydrogenase (NADP+): SporoP32a_03620.
- L-Glutamate => L-Glutamine. ATP + L-Glutamate + Ammonia <=> ADP + Orthophosphate + L-Glutamine (R00253, EC 6.3.1.2). Catalysed by glutamine synthetase: SporoP32a_05005, SporoP32a_06190.
- L-Glutamine => Ammonia + L-Glutamate. L-Glutamine + H2O <=> L-Glutamate + Ammonia (R00256, EC 3.5.1.2, 6.3.5.5). Catalysed by carbamoyl-phosphate synthase large subunit: SporoP32a_14605; carbamoyl-phosphate synthase small subunit: SporoP32a_14600; phosphoribosylformylglycinamidine synthase subunit PurQ / glutaminase: SporoP32a_06435.
- L-Glutamine => Carbamoyl phosphate. 2 ATP + L-Glutamine + HCO3- + H2O <=> 2 ADP + Orthophosphate + L-Glutamate + Carbamoyl phosphate (R00575, EC 6.3.5.5). Catalysed by carbamoyl-phosphate synthase large subunit: SporoP32a_14605; carbamoyl-phosphate synthase small subunit: SporoP32a_14600.
- (S)-1-Pyrroline-5-carboxylate <=> L-Glutamate. (S)-1-Pyrroline-5-carboxylate + NAD+ + 2 H2O <=> L-Glutamate + NADH + H+ (R00707, EC 1.2.1.88). Catalysed by 1-pyrroline-5-carboxylate dehydrogenase: SporoP32a_04240.
- (S)-1-Pyrroline-5-carboxylate <=> L-Glutamate. (S)-1-Pyrroline-5-carboxylate + NADP+ + 2 H2O <=> L-Glutamate + NADPH + H+ (R00708, EC 1.2.1.88). Catalysed by 1-pyrroline-5-carboxylate dehydrogenase: SporoP32a_04240.
- L-Aspartate <=> Oxaloacetate. L-Aspartate + 2-Oxoglutarate <=> Oxaloacetate + L-Glutamate (R00355, EC 2.6.1.1). Catalysed by aspartate aminotransferase: SporoP32a_15905.
- L-Aspartate => Fumarate. L-Aspartate <=> Fumarate + Ammonia (R00490, EC 4.3.1.1). Catalysed by aspartate ammonia-lyase: aspA (SporoP32a_13410).
- L-Aspartate => N-(L-Arginino)succinate. ATP + L-Citrulline + L-Aspartate <=> AMP + Diphosphate + N-(L-Arginino)succinate (R01954, EC 6.3.4.5). Catalysed by argininosuccinate synthase: SporoP32a_03615.
- N-(L-Arginino)succinate => Fumarate. N-(L-Arginino)succinate <=> Fumarate + L-Arginine (R01086, EC 4.3.2.1). Catalysed by argininosuccinate lyase: SporoP32a_03855.
